Photosynthesis > photophosphorylation > photosystem II > photosynthetic acclimation > non-photochemical quenching (NPQ) > qE/qZ-type quenching > xanthophyll cycle
Phyllostachys edulis, MapMan bin assignment (PLAZA 5.0)

Identifier: 1.1.1.5.3.1.2
Parent bin: Photosynthesis > photophosphorylation > photosystem II > photosynthetic acclimation > non-photochemical quenching (NPQ) > qE/qZ-type quenching
Child terms with annotated genes: Photosynthesis > photophosphorylation > photosystem II > photosynthetic acclimation > non-photochemical quenching (NPQ) > qE/qZ-type quenching > xanthophyll cycle > violaxanthin de-epoxidase (VDE) (2); Photosynthesis > photophosphorylation > photosystem II > photosynthetic acclimation > non-photochemical quenching (NPQ) > qE/qZ-type quenching > xanthophyll cycle > zeaxanthin epoxidase (ZEP) (2)

Photosynthesis > photophosphorylation > photosystem II > photosynthetic acclimation > non-photochemical quenching (NPQ) > qE/qZ-type quenching > xanthophyll cycle > violaxanthin de-epoxidase (VDE) (2):
PH02Gene14302, PH02Gene28640

Photosynthesis > photophosphorylation > photosystem II > photosynthetic acclimation > non-photochemical quenching (NPQ) > qE/qZ-type quenching > xanthophyll cycle > zeaxanthin epoxidase (ZEP) (2):
- PH02Gene02171
- PH02Gene42507
